EMBL GEMs Stenoxybacter acetivorans DSM 19021: Transport, Outer Membrane Porin
Organism: Stenoxybacter acetivorans DSM 19021
62 reactions and 2 genes.
The model file names no subsystems; reactions are grouped by the subsystem or pathway that their identifiers have in BiGG, VMH, KEGG or MetaCyc, so a group may be only a fragment of its pathway.

- Acetate [extracellular space] <-> Acetate [periplasm]. Acetate transport via diffusion (extracellular to periplasm), encoded by WP_037585793.1.
- Adenine [extracellular space] <-> Adenine [periplasm]. Adenine transport via diffusion (extracellular to periplasm), no gene assigned.
- L-Arabinose [extracellular space] <-> L-Arabinose [periplasm]. L-arabinose transport via diffusion (extracellular to periplasm), no gene assigned.
- Butanesulfonate [extracellular space] <-> Butanesulfonate [periplasm]. Butanesulfonate transport via diffusion (extracellular to periplasm), encoded by WP_037585793.1.
- Butyrate (n-C4:0) [extracellular space] <-> Butyrate (n-C4:0) [periplasm]. Butyrate transport via diffusion (extracellular to periplasm), encoded by WP_037585793.1.
- Calcium [extracellular space] <-> Calcium [periplasm]. Calcium (Ca+2) transport via diffusion (extracellular to periplasm) (EC 3.6.3.8), encoded by WP_037585793.1.
- Cadmium [extracellular space] <-> Cadmium [periplasm]. Cadmium (Cd+2) transport via diffusion (extracellular to periplasm), encoded by WP_037585793.1.
- Cys-Gly [extracellular space] <-> Cys-Gly [periplasm]. L-Cysteinylglycine transport via diffusion (extracellular to periplasm), no gene assigned.
- Choline [extracellular space] <-> Choline [periplasm]. Choline transport via diffusion (extracellular to periplasm), no gene assigned.
- Chloride [extracellular space] <-> Chloride [periplasm]. Chloride (Cl-1) transport via diffusion (extracellular to periplasm), encoded by WP_037585793.1.
- CO2 [extracellular space] <-> CO2 [periplasm]. CO2 transport via diffusion (extracellular to periplasm), encoded by WP_037585793.1.
- Cu2+ [extracellular space] <-> Cu2+ [periplasm]. Copper (Cu+2) transport via diffusion (extracellular to periplasm), encoded by WP_037585793.1.
- L-Cysteine [extracellular space] <-> L-Cysteine [periplasm]. L-cysteine transport via diffusion (extracellular to periplasm), no gene assigned.
- Decanoate (n-C10:0) [extracellular space] <-> Decanoate (n-C10:0) [periplasm]. Decanoate transport via diffusion (extracellular to periplasm), no gene assigned.
- Ethanesulfonate [extracellular space] <-> Ethanesulfonate [periplasm]. Ethanesulfonate transport via diffusion (extracellular to periplasm), encoded by WP_037585793.1.
- Ethanol [extracellular space] <-> Ethanol [periplasm]. Ethanol transport via diffusion (extracellular to periplasm), encoded by WP_037585793.1.
- Fe2+ [extracellular space] <-> Fe2+ [periplasm]. Iron (II) transport via diffusion (extracellular to periplasm), encoded by WP_037585793.1.
- Fe3+ [extracellular space] <-> Fe3+ [periplasm]. Iron (III) transport via diffusion (extracellular to periplasm), encoded by WP_037585793.1.
- Formate [extracellular space] <-> Formate [periplasm]. Formate transport via diffusion (extracellular to periplasm), encoded by WP_037585793.1.
- Sn-Glycero-3-phosphoethanolamine [extracellular space] <-> Sn-Glycero-3-phosphoethanolamine [periplasm]. Glycero-3-phosphoethanolamine transport via diffusion (extracellular to periplasm), no gene assigned.
- D-Glucuronate [extracellular space] <-> D-Glucuronate [periplasm]. D-glucuronat transport via diffusion (extracellular to periplasm), encoded by WP_037585793.1.
- L-Glutamine [extracellular space] <-> L-Glutamine [periplasm]. L-glutamine transport via diffusion (extracellular to periplasm), no gene assigned.
- Glycerol [extracellular space] <-> Glycerol [periplasm]. Glycerol transport via diffusion (extracellular to periplasm), encoded by WP_037585793.1.
- H2O [extracellular space] <-> H2O [periplasm]. H2O transport via diffusion (extracellular to periplasm), encoded by WP_037585307.1 or WP_037585793.1 (can also be spontaneous).
- H2 [extracellular space] <-> H2 [periplasm]. Hydrogen transport via diffusion (extracellular to periplasm), encoded by WP_037585793.1.
- H+ [extracellular space] <-> H+ [periplasm]. Proton transport via diffusion (extracellular to periplasm), encoded by WP_037585793.1.
- Hexanoate (n-C6:0) [extracellular space] <-> Hexanoate (n-C6:0) [periplasm]. Hexanoate transport via diffusion (extracellular to periplasm), no gene assigned.
- Hypoxanthine [extracellular space] <-> Hypoxanthine [periplasm]. Hypoxanthine transport via diffusion (extracellular to periplasm), encoded by WP_037585793.1.
- L-Isoleucine [extracellular space] <-> L-Isoleucine [periplasm]. L-isoleucine transport via diffusion (extracellular to periplasm), encoded by WP_037585793.1.
- Isethionic acid [extracellular space] <-> Isethionic acid [periplasm]. Isethionate transport via diffusion (extracellular to periplasm), encoded by WP_037585793.1.
- Potassium [extracellular space] <-> Potassium [periplasm]. Potassium transport via diffusion (extracellular to periplasm), encoded by WP_037585793.1.
- L-Leucine [extracellular space] <-> L-Leucine [periplasm]. L-leucine transport via diffusion (extracellular to periplasm), encoded by WP_037585793.1.
- L-Lysine [extracellular space] <-> L-Lysine [periplasm]. L-lysine transport via diffusion (extracellular to periplasm), encoded by WP_037585793.1.
- D-Malate [extracellular space] <-> D-Malate [periplasm]. D-Malate transport via diffusion (extracellular to periplasm), no gene assigned.
- Methanol [extracellular space] <-> Methanol [periplasm]. Methanol transport via diffusion (extracellular to periplasm), encoded by WP_037585793.1.
- Magnesium [extracellular space] <-> Magnesium [periplasm]. Magnesium (Mg+2) transport via diffusion (extracellular to periplasm), encoded by WP_037585793.1.
- Mn2+ [extracellular space] <-> Mn2+ [periplasm]. Manganese (Mn+2) transport via diffusion (extracellular to periplasm), encoded by WP_037585793.1.
- Molybdate [extracellular space] <-> Molybdate [periplasm]. Molybdate transport via diffusion (extracellular to periplasm), encoded by WP_037585793.1.
- Methanesulfonate [extracellular space] <-> Methanesulfonate [periplasm]. Methanesulfonate transport via diffusion (extracellular to periplasm), encoded by WP_037585793.1.
- Nitrous oxide [extracellular space] <-> Nitrous oxide [periplasm]. Nitrious oxide transport via diffusion (extracellular to periplasm), no gene assigned.
- Sodium [extracellular space] <-> Sodium [periplasm]. Sodium transport via diffusion (extracellular to periplasm), encoded by WP_037585793.1.
- Ammonium [extracellular space] <-> Ammonium [periplasm]. Ammonia transport via diffusion (extracellular to periplasm), encoded by WP_037585793.1 (can also be spontaneous).
- Nickel [extracellular space] <-> Nickel [periplasm]. Nickel transport via diffusion (extracellular to periplasm), encoded by WP_037585793.1.
- Nitrite [extracellular space] <-> Nitrite [periplasm]. Nitrite transport via diffusion (extracellular to periplasm), encoded by WP_037585793.1.
- Nitrate [extracellular space] <-> Nitrate [periplasm]. Nitrate transport via diffusion (extracellular to periplasm), encoded by WP_037585793.1.
- Nitric oxide [extracellular space] <-> Nitric oxide [periplasm]. Nitric oxide transport via diffusion (extracellular to periplasm), no gene assigned.
- Oxaloacetate [extracellular space] <-> Oxaloacetate [periplasm]. Oxaloacetate transport via diffusion extracellular to periplasm (EC 5.3.2.2), no gene assigned.
- Octanoate (n-C8:0) [extracellular space] <-> Octanoate (n-C8:0) [periplasm]. Octanoate transport via diffusion (extracellular to periplasm), no gene assigned.
- Orotate [extracellular space] <-> Orotate [periplasm]. Orotate transport via diffusion (extracellular to periplasm), no gene assigned.
- Phosphate [extracellular space] <-> Phosphate [periplasm]. Phosphate transport via diffusion (extracellular to periplasm), encoded by WP_037585793.1.
- Propionate (n-C3:0) [extracellular space] <-> Propionate (n-C3:0) [periplasm]. Propionate transport via diffusion, encoded by WP_037585793.1.
- L-Prolinylglycine [extracellular space] <-> L-Prolinylglycine [periplasm]. L-Prolinylglycine transport via diffusion (extracellular to periplasm), no gene assigned.
- Putrescine [extracellular space] <-> Putrescine [periplasm]. Putrescine transport via diffusion (extracellular to periplasm), no gene assigned.
- Pyruvate [extracellular space] <-> Pyruvate [periplasm]. Pyruvate transport via diffusion (extracellular to periplasm), encoded by WP_037585793.1.
- Sulfite [extracellular space] <-> Sulfite [periplasm]. Sulfite transport via diffusion (extracellular to periplasm), encoded by WP_037585793.1.
- Sulfate [extracellular space] <-> Sulfate [periplasm]. Sulfate transport via diffusion (extracellular to periplasm), encoded by WP_037585793.1.
- Sulfoacetate [extracellular space] <-> Sulfoacetate [periplasm]. Sulfoaceate transport via diffusion (extracellular to periplasm), encoded by WP_037585793.1.
- Taurine [extracellular space] <-> Taurine [periplasm]. Taurine transport via diffusion (extracellular to periplasm), encoded by WP_037585793.1.
- L-Threonine [extracellular space] <-> L-Threonine [periplasm]. L-threonine transport via diffusion (extracellular to periplasm), no gene assigned.
- Thiosulfate [extracellular space] <-> Thiosulfate [periplasm]. Thiosulfate transport via diffusion (extracellular to periplasm), encoded by WP_037585793.1.
- L-Valine [extracellular space] <-> L-Valine [periplasm]. L-valine transport via diffusion (extracellular to periplasm), encoded by WP_037585793.1.
- Zinc [extracellular space] <-> Zinc [periplasm]. Zinc (Zn+2) transport via diffusion (extracellular to periplasm), encoded by WP_037585793.1.